D-gluconate degradation in Blumeria hordei DH14

Class: Carbohydrate acid metabolism. Proteins placed by automatic annotation (unreviewed entries).

Member: gluconokinase (EC 2.7.1.12). Genes: BGHDH14_bgh03846 (N1J6A9)
  D-gluconate + ATP = 6-phospho-D-gluconate + ADP + H(+) [RHEA:19433]
